Atrazine degradation - Clavibacter sepedonicus
KEGG pathway cms00791
Organism: Clavibacter sepedonicus (Prokaryotes > Bacteria > Actinomycetota > Clavibacter)
Derived from the reference map by orthology, which does not show that the pathway is active here.
Class: Metabolism > Xenobiotics biodegradation and metabolism

Reactions:
Urea => Urea-1-carboxylate. ATP + Urea + HCO3- <=> ADP + Orthophosphate + Urea-1-carboxylate (R00774, EC 6.3.4.6). Catalysed by urea/guanidine carboxylase: CMS2364.
Urea-1-carboxylate => CO2. Urea-1-carboxylate + H2O <=> 2 CO2 + 2 Ammonia (R00005, EC 3.5.1.54). Catalysed by allophanate hydrolase: CMS2365.
Biuret => Urea-1-carboxylate. Biuret + H2O <=> Urea-1-carboxylate + Ammonia (R05563, EC 3.5.1.84). Catalysed by biuret amidohydrolase: CMS2996.
ATP + Guanidine + HCO3- <=> ADP + Orthophosphate + Carboxyguanidine (R13626, EC 6.3.4.26). Catalysed by urea/guanidine carboxylase: CMS2364.
